CTP biosynthesis via salvage pathway in Falsibacillus albus

Class: Pyrimidine metabolism. Proteins placed by automatic annotation (unreviewed entries).

Sub-pathway: CTP from cytidine
Step 1 of 3: uridine/cytidine kinase (EC 2.7.1.48). Genes: udk (D9X91_01720, A0A3L7K7J7)
  cytidine + ATP = CMP + ADP + H(+) [RHEA:24674]
  uridine + ATP = UMP + ADP + H(+) [RHEA:16825]
